Oxalate degradation in Streptomonospora salina

Class: Metabolic intermediate degradation. Proteins placed by automatic annotation (unreviewed entries).

Sub-pathway: CO(2) and formate from oxalate
Step 1 of 2: formyl-CoA transferase (EC 2.8.3.16). Genes: frc (HNR25_000110, A0A841E505)
  formyl-CoA + oxalate = oxalyl-CoA + formate [RHEA:16545]
